Fatty Acid Oxidation (SMP0373562)

Organism: [Clostridium] innocuum 2959
Category: Metabolite Pathway / Metabolic
Propagated by homology from SMP0000781

Description:
Fatty acid oxidation is also known as beta-oxidation. The fatty acid oxidation pathway converts fatty acids into acetyl-CoA under both anaerobic and aerobic conditions. Enzymes in this pathway can process short and long chain fatty acids, both starting the conversion of acyl-CoA to enoyl-CoA. The pathway continues in a cycle, each turn removing two carbon atoms from the input acyl-CoA to produce acetyl-CoA and NADH. Fatty acids are an important source of energy because they can be reduced due to their anhydrous properties. In addition, fatty acid oxidation yields more energy when compared to carbohydrates.

Proteins:
Acetyl-CoA acetyltransferase; 3-hydroxybutyryl-CoA dehydrogenase; Galactokinase

Genes in the diagram:
HMPREF1094_04585, HMPREF1094_04591, HMPREF1094_04590, HMPREF1094_04586

Compounds and other labels in the diagram:
(3S)-3-hydroxyacyl-CoA ; 3-Hydroxybutyryl-CoA; a 2,3,4- saturated fatty acid; a 2,3,4-saturated fatty acyl CoA ; a 3-oxoacyl-CoA ; Acetyl-CoA; Adenosine monophosphate; Adenosine triphosphate; an oxidized electron-transfer flavoprotein ; a trans-2-enoyl-CoA ; Coenzyme A; Hydrogen Ion; NAD; NADH; Protein; Pyrophosphate; Reduced electron-transfer flavoprotein; Water